Organism: Triticum spelta subsp. spelta

Inferred computationally, by protein orthology, from the curated rice pathway; names of forms and residue numbers follow that pathway's proteins.

Steps in order:

Step 1: Glycerol kinase
ATP + Glycerol → ADP + G3P
Location: cytosol
Enzyme or catalyst: glycerol kinase, glycerol kinase activity (EC 2.7.1.30)
Where:
  G3P = sn-glycerol 3-phosphate(2-)
  glycerol kinase = any of Homologues of FGGY family of carbohydrate kinases (LOC_OS04G55410), Homologues of FGGY family of carbohydrate kinases (LOC_OS02G08130)
  Homologues of FGGY family of carbohydrate kinases (LOC_OS04G55410) = any of TraesTSP2A01G553900, TraesTSP2B01G585600, TraesTSP2D01G566000
  Homologues of FGGY family of carbohydrate kinases (LOC_OS02G08130) = any of TraesTSP6B01G194700, TraesTSP6A01G123900, TraesTSP6D01G149100, TraesTSP6D01G148900, TraesTSP6B01G194500
Followed by: step 2

Step 2: Glycerol-3-phosphate dehydrogenase
G3P + ubiquinone → DHAP + ubiquinol
Location: cytosol
Enzyme or catalyst: Homologues of glycerol-3-phosphate dehydrogenase (LOC_Os04g14790), glycerol-3-phosphate dehydrogenase (quinone) activity (EC 1.1.5.3)
Where:
  ubiquinone = ubiquinones
  DHAP = glycerone phosphate(2-)
  Homologues of glycerol-3-phosphate dehydrogenase (LOC_Os04g14790) = any of TraesTSP2A01G076200, TraesTSP2B01G094300, TraesTSP2D01G080500

Members (11): TraesTSP2A01G076200, TraesTSP2A01G553900, TraesTSP2B01G094300, TraesTSP2B01G585600, TraesTSP2D01G080500, TraesTSP2D01G566000, TraesTSP6A01G123900, TraesTSP6B01G194500, TraesTSP6B01G194700, TraesTSP6D01G148900, TraesTSP6D01G149100

Name of the pathway: Glycerol degradation I
Plant Reactome R-TSP-1119321; GO: glycerol catabolic process (GO:0019563)

Parent pathway: Carbohydrate metabolism